Novobiocin biosynthesis - Ferruginibacter lapsinanis
KEGG pathway flp00401
Organism: Ferruginibacter lapsinanis (Prokaryotes > Bacteria > Bacteroidota > Ferruginibacter)
Projected from a reference pathway through KEGG orthologs, so not all of it need apply to this organism.
Only part of this genome's gene assignments is listed here.
Class: Metabolism > Biosynthesis of other secondary metabolites

Reactions:
- L-Tyrosine <=> 3-(4-Hydroxyphenyl)pyruvate. L-Tyrosine + 2-Oxoglutarate <=> 3-(4-Hydroxyphenyl)pyruvate + L-Glutamate (R00734, EC 2.6.1.1, 2.6.1.9). Catalysed by aspartate aminotransferase: LK994_06965, LK994_09140; histidinol-phosphate aminotransferase: hisC (LK994_14140).
- Prephenate => 3-(4-Hydroxyphenyl)pyruvate. Prephenate + NAD+ <=> 3-(4-Hydroxyphenyl)pyruvate + CO2 + NADH + H+ (R01728, EC 1.3.1.12). Catalysed by prephenate dehydrogenase: LK994_10910.
